One CAZy family.
Mechanism: Retaining e
Clan: GH-A
3D Structure Status: ( β / α ) 8 barrel
Catalytic Nucleophile/Base: Glu (experimental)
Catalytic Proton Donor: Glu (experimental)

Activities (name, then the residues and bonds around the reacting bond, then the reactant):
EC 3.2.1.78: mannan endo-b-1,4-mannosidase bDManp 1,4 bDManp 1,4 bDManp 1,4 bDManp H2O
Characterized enzymes:
β-mannanase (Man1E; M942_06180), EC 3.2.1.78 - Enterobacter cloacae P101; GenBank AHE72721.1
endo-β-1,4-mannanase (Sde_1121) (Gly5R), EC 3.2.1.78 - Saccharophagus degradans 2-40; GenBank ABD80383.1; UniProt Q21LP6

The entry described above is Glycoside Hydrolase family GH5_41.